Organism: Gossypium hirsutum
Source: MapMan bin assignment (PLAZA 5.0)

Genes assigned to this bin (21):
Gohir.D02G051800, Gohir.A06G181100, Gohir.A13G101000, Gohir.D09G060600, Gohir.A01G036500, Gohir.D11G248200, Gohir.D01G023800, Gohir.D06G187900, Gohir.A01G085600, Gohir.A02G045800, Gohir.D11G272700, Gohir.D09G234300, Gohir.A11G262700, Gohir.D08G235650, Gohir.D13G104500, Gohir.A09G233200, Gohir.D01G071900, Gohir.A11G237700, Gohir.A12G008700, Gohir.D12G008400, Gohir.A09G061600

MapMan bin: Solute transport > carrier-mediated transport > CPA superfamily > CPA-1 family > proton:cation antiporter (NHX)
Identifier: 24.2.8.1.1
Parent bin: Solute transport > carrier-mediated transport > CPA superfamily > CPA-1 family
